Pathway: Terpenoid backbone biosynthesis - Ochotona curzoniae (black-lipped pika)
KEGG pathway ocz00900
Organism: Ochotona curzoniae (black-lipped pika) (Eukaryotes > Animals > Mammals > Lagomorpha)
Genes are placed on KEGG's reference pathway by orthology. The organism may not use every step.
Class: Metabolism > Metabolism of terpenoids and polyketides

[C5 isoprenoid biosynthesis, mevalonate pathway (module M00095, complete in this genome)]
1) Acetyl-CoA <=> Acetoacetyl-CoA. 2 Acetyl-CoA <=> CoA + Acetoacetyl-CoA (R00238, EC 2.3.1.9). Catalysed by acetyl-CoA C-acetyltransferase: ACAT2 (121146006), ACAT1 (121154087).
2) Acetoacetyl-CoA + Acetyl-CoA => (S)-3-Hydroxy-3-methylglutaryl-CoA. (S)-3-Hydroxy-3-methylglutaryl-CoA + CoA <=> Acetyl-CoA + H2O + Acetoacetyl-CoA (R01978, EC 2.3.3.10). Catalysed by hydroxymethylglutaryl-CoA synthase: HMGCS1 (121154509), 121166471, HMGCS2 (121168498).
3) (S)-3-Hydroxy-3-methylglutaryl-CoA => (R)-Mevalonate. (R)-Mevalonate + CoA + 2 NADP+ <=> (S)-3-Hydroxy-3-methylglutaryl-CoA + 2 NADPH + 2 H+ (R02082, EC 1.1.1.34). Catalysed by hydroxymethylglutaryl-CoA reductase (NADPH): HMGCR (121160269).
4) (R)-Mevalonate => (R)-5-Phosphomevalonate. ATP + (R)-Mevalonate <=> ADP + (R)-5-Phosphomevalonate (R02245, EC 2.7.1.36). Catalysed by mevalonate kinase: MVK (121172041).
5) (R)-5-Phosphomevalonate => (R)-5-Diphosphomevalonate. ATP + (R)-5-Phosphomevalonate <=> ADP + (R)-5-Diphosphomevalonate (R03245, EC 2.7.4.2). Catalysed by phosphomevalonate kinase: PMVK (121168676).
6) (R)-5-Diphosphomevalonate => Isopentenyl diphosphate. ATP + (R)-5-Diphosphomevalonate <=> ADP + Orthophosphate + Isopentenyl diphosphate + CO2 (R01121, EC 4.1.1.33). Catalysed by diphosphomevalonate decarboxylase: MVD (121157843).
7) Isopentenyl diphosphate <=> Dimethylallyl diphosphate. Reaction R01123. No gene is listed for this step.

[C10-C20 isoprenoid biosynthesis, non-plant eukaryotes (module M00367, complete in this genome)]
1) Dimethylallyl diphosphate + Isopentenyl diphosphate => Geranyl diphosphate. Dimethylallyl diphosphate + Isopentenyl diphosphate <=> Diphosphate + Geranyl diphosphate (R01658, EC 2.5.1.1). Catalysed by farnesyl diphosphate synthase: FDPS (121168648); geranylgeranyl diphosphate synthase, type III: GGPS1 (121147985).
2) Geranyl diphosphate + Isopentenyl diphosphate => trans,trans-Farnesyl diphosphate. Geranyl diphosphate + Isopentenyl diphosphate <=> Diphosphate + trans,trans-Farnesyl diphosphate (R02003, EC 2.5.1.10). Catalysed by farnesyl diphosphate synthase: FDPS; geranylgeranyl diphosphate synthase, type III: GGPS1.
3) trans,trans-Farnesyl diphosphate + Isopentenyl diphosphate => Geranylgeranyl diphosphate. trans,trans-Farnesyl diphosphate + Isopentenyl diphosphate <=> Diphosphate + Geranylgeranyl diphosphate (R02061, EC 2.5.1.29). Catalysed by geranylgeranyl diphosphate synthase, type III: GGPS1.

[Further reactions]
trans,trans-Farnesyl diphosphate => ditrans,polycis-Polyprenyl diphosphate. trans,trans-Farnesyl diphosphate + n Isopentenyl diphosphate <=> ditrans,polycis-Polyprenyl diphosphate + n Diphosphate (R05556, EC 2.5.1.87). Catalysed by ditrans,polycis-polyprenyl diphosphate synthase: DHDDS (121156064); dehydrodolichyl diphosphate syntase complex subunit NUS1: NUS1 (121145986).
trans,trans-Farnesyl diphosphate => all-trans-Decaprenyl diphosphate. trans,trans-Farnesyl diphosphate + 7 Isopentenyl diphosphate <=> all-trans-Decaprenyl diphosphate + 7 Diphosphate (R09249, EC 2.5.1.91). Catalysed by decaprenyl-diphosphate synthase subunit 2: PDSS2 (121158795).
trans,trans-Farnesyl diphosphate => S-Farnesyl protein. trans,trans-Farnesyl diphosphate + Protein-cysteine <=> S-Farnesyl protein + Diphosphate (R09844, EC 2.5.1.58). Catalysed by protein farnesyltransferase subunit beta: 121153035; protein farnesyltransferase/geranylgeranyltransferase type-1 subunit alpha: FNTA (121165537).
S-Farnesyl protein => Protein C-terminal S-farnesyl-L-cysteine. S-Farnesyl protein + H2O <=> Protein C-terminal S-farnesyl-L-cysteine + Peptide (R09845, EC 3.4.24.84). Catalysed by STE24 endopeptidase: ZMPSTE24 (121152287); intramembrane prenyl-peptidase: RCE1 (121150045).
Protein C-terminal S-farnesyl-L-cysteine => Protein C-terminal S-farnesyl-L-cysteine methyl ester. S-Adenosyl-L-methionine + Protein C-terminal S-farnesyl-L-cysteine <=> S-Adenosyl-L-homocysteine + Protein C-terminal S-farnesyl-L-cysteine methyl ester (R04496, EC 2.1.1.100). Catalysed by protein-S-isoprenylcysteine O-methyltransferase: ICMT (121161451).
Farnesylcysteine => 2-trans,6-trans-Farnesal. Farnesylcysteine + Oxygen + H2O <=> 2-trans,6-trans-Farnesal + L-Cysteine + Hydrogen peroxide (R09562, EC 1.8.3.5, 1.8.3.6). Catalysed by prenylcysteine oxidase / farnesylcysteine lyase: PCYOX1 (121164889).

[Modules complete in this genome]
C10-C20 isoprenoid biosynthesis, non-plant eukaryotes (M00367)
C5 isoprenoid biosynthesis, mevalonate pathway (M00095)
